A6HCH1
Organism: Rattus norvegicus (translated from human by orthology)
Identifier: A6HCH1

Regulation collected from pathway and interaction resources:
A6HC66 regulates transcription of A6HCH1 [HTRIdb; PMID 19828020]